One subsystem of 371142.5 (emmamglass/ProbioticsAndWomensHealth), a genome-scale metabolic model of Sphingobacterium daejeonense: 28 reactions and 30 genes.
The model file names no subsystems; reactions are grouped by the subsystem or pathway that their identifiers have in BiGG, VMH, KEGG or MetaCyc, so a group may be only a fragment of its pathway.
Identifiers like sdj:NCTC13534_03135 are KEGG genes, often of other species, which seem to stand in for this genome's matching genes.

1. HPROa, EC 1.5.1.2
   trans-4-Hydroxy-L-proline + NAD <=> 3-Hydroxy-L-1-pyrroline-5-carboxylate + NADH + 2 H+  (cytosol)
   Genes: smiz:4412673_03354

2. L-hydroxyproline dehydrogenase (NADP), EC 1.5.1.2
   NADP + trans-4-Hydroxy-L-proline <=> NADPH + 2 H+ + 3-Hydroxy-L-1-pyrroline-5-carboxylate  (cytosol)
   Genes: smiz:4412673_03354

3. L-erythro-4-Hydroxyglutamate:2-oxoglutarate aminotransferase, EC 2.6.1.1, 2.6.1.23
   (2S,4R)-2-amino-4-hydroxypentanedioate + 2-Oxoglutarate <=> (2R)-2-hydroxy-4-oxopentanedioate + L-Glutamate  (cytosol)
   Genes: smiz:4412673_01976 or sdj:NCTC13534_03135

4. Amino-Acid N-Acetyltransferase, EC 2.3.1.1
   Acetyl-CoA + L-Glutamate => N-Acetyl-L-glutamate + CoA + H+  (cytosol)
   Genes: mbat:BN1208_1160 or gsb:GSUB_04480

5. ACETYLGLUTKIN-RXN, EC 2.7.2.8
   ATP + N-Acetyl-L-glutamate <=> ADP + n-acetylglutamyl-phosphate  (cytosol)
   Genes: sdj:NCTC13534_04766

6. N-Acetyl-G-Glutamyl-Phosphate Reductase, Irreversible, Mitochondrial, EC 1.2.1.38
   n-acetylglutamyl-phosphate + NADPH + H+ <=> NADP + Phosphate + 2-Acetamido-5-oxopentanoate  (cytosol)
   Genes: sdj:NCTC13534_04706

7. 2-N-acetyl-L-ornithine:2-oxoglutarate 5-aminotransferase, EC 2.6.1.11
   N-Acetylornithine + 2-Oxoglutarate <=> 2-Acetamido-5-oxopentanoate + L-Glutamate  (cytosol)
   Genes: sdj:NCTC13534_01202 or smiz:4412673_03357

8. ATP-L-glutamate 5-phosphotransferase, EC 2.7.2.11
   ATP + L-Glutamate <=> L-Glutamyl 5-phosphate + ADP  (cytosol)
   Genes: sdj:NCTC13534_00424

9. Glutamate-5-Semialdehyde Dehydrogenase, Glyoxysome, EC 1.2.1.41
   NADPH + H+ + L-Glutamyl 5-phosphate => NADP + Phosphate + L-Glutamate5-semialdehyde  (cytosol)
   Genes: sdj:NCTC13534_00425

10. L-Glutamate 5-semialdehyde:NAD+ oxidoreductase, EC 1.2.1.88, 1.5.1.12
   L-Glutamate5-semialdehyde + H2O + NAD <=> NADH + L-Glutamate + 2 H+  (cytosol)
   Genes: slr:L21SP2_2298 or smiz:4412673_03325

11. carbamoyl-phosphate:N2-succinyl-L-ornithine carbamoyltransferase, EC 2.1.3.11
   Carbamoylphosphate + N2-Succinyl-L-ornithine => N-Succinyl-L-citrulline + Phosphate + H+  (cytosol)
   Genes: smiz:4412673_03356

12. Creatinine iminohydrolase, EC 3.5.4.1, 3.5.4.21
   Creatinine + H2O + H+ <=> N-Methylhydantoin + NH3  (cytosol)
   Genes: eame:GXP68_10590

13. ARGDC, EC 4.1.1.19
   L-Arginine + H+ <=> Agmatine + CO2  (cytosol)
   Genes: smiz:4412673_01282

14. AGMATINE-DEIMINASE-RXN, EC 3.5.3.12
   H2O + Agmatine => NH3 + N-Carbamoylputrescine  (cytosol)
   Genes: sdj:NCTC13534_02973

15. N-Carbamoylputrescine amidohydrolase, EC 3.5.1.53
   N-Carbamoylputrescine + H2O + 2 H+ => CO2 + NH3 + Putrescine  (cytosol)
   Genes: sdj:NCTC13534_02974

16. Acetyl-Coa:Putrescine N-Acetyltransferase, EC 2.3.1.57
   Putrescine + Acetyl-CoA => N-Acetylputrescine + CoA + H+  (cytosol)
   Genes: vni:VIBNI_B1873 or cagg:HYG79_00400 or pfus:ADJ77_11295

17. N4-Acetylaminobutanal:NAD+ oxidoreductase, EC 1.2.1.3
   N4-Acetylaminobutanal + H2O + NAD <=> 4-Acetamidobutanoate + NADH + 2 H+  (cytosol)
   Genes: sdj:NCTC13534_04866 or smiz:4412673_00124 or sld:T261_0279

18. 4-Aminobutyraldehyde:NAD+ oxidoreductase, EC 1.2.1.3
   4-Aminobutanal + H2O + NADP <=> GABA + NADPH + 2 H+  (cytosol)
   Genes: sdj:NCTC13534_04866 or smiz:4412673_00124 or sld:T261_0279

19. 1-pyrroline dehydrogenase, EC 1.2.1.-, 1.2.1.19, 1.2.1.3
   H2O + NAD + 4-Aminobutanal <=> NADH + 2 H+ + GABA  (cytosol)
   Genes: sdj:NCTC13534_04866 or smiz:4412673_00124 or sld:T261_0279

20. N-acetyl-L-citrulline amidohydrolase, EC 3.5.1.16
   N-Acetyl-L-citrulline + H2O <=> Acetate + Citrulline  (cytosol)
   Genes: sdj:NCTC13534_04763

21. 2-N-acetyl-L-ornithine amidohydrolase, EC 3.5.1.14, 3.5.1.16
   H2O + N-Acetylornithine <=> Acetate + Ornithine  (cytosol)
   Genes: sdj:NCTC13534_04763

22. L-Ornithine Ammonia-Lyase (Cyclizing; L-Proline-Forming), EC 4.3.1.12
   Ornithine => L-Proline + NH3  (cytosol)
   Genes: car:cauri_1343 or lib:E4T55_13080

23. 1-pyrroline-5-carboxylate reductase, EC 1.5.1.2
   L-Proline + NADP <=> 1-Pyrroline-5-carboxylate + NADPH + 2 H+  (cytosol)
   Genes: smiz:4412673_03354

24. 1-pyrroline-5-carboxylate reductase, EC 1.5.1.2
   NAD + L-Proline <=> NADH + 2 H+ + 1-Pyrroline-5-carboxylate  (cytosol)
   Genes: smiz:4412673_03354

25. L-erythro-4-Hydroxyglutamate:NAD+ oxidoreductase, EC 1.5.1.12, 1.5.99.8
   4-Hydroxy-L-glutamate + NADH + 2 H+ <=> L-4-Hydroxyglutamatesemialdehyde + H2O + NAD  (cytosol)
   Genes: slr:L21SP2_2298 or smiz:4412673_03325

26. Creatinine amidohydrolase, EC 3.5.2.10
   Creatinine + H2O <=> Creatine  (cytosol)
   Genes: crs:FQB35_12790

27. rxn05124, EC 1.4.3.-, 1.4.3.M3
   gamma-L-Glutamylputrescine + H2O + O2 => gamma-glutamyl-gamma-butyraldehyde + NH3 + H2O2  (cytosol)
   Genes: btt:HD73_0482

28. 4-Guanidinobutanamide amidohydrolase, EC 3.5.1.4
   4-Guanidinobutanamide + H2O => 4-Guanidinobutanoate + NH3  (cytosol)
   Genes: lagg:B0E33_10030

Subsystem: Arginine and proline metabolism